A KEGG organism pathway
Organism: Glaciihabitans sp. INWT7 (Prokaryotes > Bacteria > Actinomycetota > Glaciihabitans)
Derived from the reference map by orthology, which does not show that the pathway is active here.

## Reaction sequence 1 (genes listed for only part of it)
1. 5-Phospho-alpha-D-ribose 1-diphosphate + L-Glutamine => 5-Phosphoribosylamine. 5-Phosphoribosylamine + Diphosphate + L-Glutamate <=> L-Glutamine + 5-Phospho-alpha-D-ribose 1-diphosphate + H2O (R01072, EC 2.4.2.14). Catalysed by amidophosphoribosyltransferase: purF (F1C58_15140).
2. 5-Phosphoribosylamine => 5'-Phosphoribosylglycinamide. ATP + 5-Phosphoribosylamine + Glycine <=> ADP + Orthophosphate + 5'-Phosphoribosylglycinamide (R04144, EC 6.3.4.13). Catalysed by phosphoribosylamine---glycine ligase: purD (F1C58_15180).
3. 5'-Phosphoribosylglycinamide => 5'-Phosphoribosyl-N-formylglycinamide. 10-Formyltetrahydrofolate + 5'-Phosphoribosylglycinamide <=> Tetrahydrofolate + 5'-Phosphoribosyl-N-formylglycinamide (R04325, EC 2.1.2.2). Catalysed by phosphoribosylglycinamide formyltransferase 1: F1C58_13850.
4. 5'-Phosphoribosyl-N-formylglycinamide => 2-(Formamido)-N1-(5'-phosphoribosyl)acetamidine. ATP + 5'-Phosphoribosyl-N-formylglycinamide + L-Glutamine + H2O <=> ADP + Orthophosphate + 2-(Formamido)-N1-(5'-phosphoribosyl)acetamidine + L-Glutamate (R04463, EC 6.3.5.3). Catalysed by phosphoribosylformylglycinamidine synthase subunit PurS: purS (F1C58_15240); phosphoribosylformylglycinamidine synthase subunit PurQ / glutaminase: purQ (F1C58_15245); phosphoribosylformylglycinamidine synthase subunit PurL: purL (F1C58_15260).
5. 2-(Formamido)-N1-(5'-phosphoribosyl)acetamidine => Aminoimidazole ribotide. ATP + 2-(Formamido)-N1-(5'-phosphoribosyl)acetamidine <=> ADP + Orthophosphate + Aminoimidazole ribotide (R04208, EC 6.3.3.1). Catalysed by phosphoribosylformylglycinamidine cyclo-ligase: F1C58_15135.
6. Aminoimidazole ribotide => 5-Carboxyamino-1-(5-phospho-D-ribosyl)imidazole. ATP + Aminoimidazole ribotide + HCO3- <=> ADP + Orthophosphate + 5-Carboxyamino-1-(5-phospho-D-ribosyl)imidazole (R07404, EC 6.3.4.18). Catalysed by 5-(carboxyamino)imidazole ribonucleotide synthase: F1C58_02930.
7. 5-Carboxyamino-1-(5-phospho-D-ribosyl)imidazole <=> 1-(5-Phospho-D-ribosyl)-5-amino-4-imidazolecarboxylate (R07405, EC 5.4.99.18). Catalysed by 5-(carboxyamino)imidazole ribonucleotide mutase: purE (F1C58_02935).
8. 1-(5-Phospho-D-ribosyl)-5-amino-4-imidazolecarboxylate <=> 1-(5'-Phosphoribosyl)-5-amino-4-(N-succinocarboxamide)-imidazole. Reaction R04591. No gene is listed for this step.
9. 1-(5'-Phosphoribosyl)-5-amino-4-(N-succinocarboxamide)-imidazole <=> 1-(5'-Phosphoribosyl)-5-amino-4-imidazolecarboxamide. 1-(5'-Phosphoribosyl)-5-amino-4-(N-succinocarboxamide)-imidazole <=> Fumarate + 1-(5'-Phosphoribosyl)-5-amino-4-imidazolecarboxamide (R04559, EC 4.3.2.2). Catalysed by adenylosuccinate lyase: purB (F1C58_15955).
10. 1-(5'-Phosphoribosyl)-5-amino-4-imidazolecarboxamide => 1-(5'-Phosphoribosyl)-5-formamido-4-imidazolecarboxamide. 10-Formyltetrahydrofolate + 1-(5'-Phosphoribosyl)-5-amino-4-imidazolecarboxamide <=> Tetrahydrofolate + 1-(5'-Phosphoribosyl)-5-formamido-4-imidazolecarboxamide (R04560, EC 2.1.2.3). Catalysed by phosphoribosylaminoimidazolecarboxamide formyltransferase / IMP cyclohydrolase: purH (F1C58_13845).
11. 1-(5'-Phosphoribosyl)-5-formamido-4-imidazolecarboxamide <=> IMP. IMP + H2O <=> 1-(5'-Phosphoribosyl)-5-formamido-4-imidazolecarboxamide (R01127, EC 3.5.4.10). Catalysed by phosphoribosylaminoimidazolecarboxamide formyltransferase / IMP cyclohydrolase: purH.

## Reaction sequence 2
1. IMP => Xanthosine 5'-phosphate. IMP + NAD+ + H2O <=> Xanthosine 5'-phosphate + NADH + H+ (R01130, EC 1.1.1.205). Catalysed by IMP dehydrogenase: F1C58_13975, guaB (F1C58_13985).
2. Xanthosine 5'-phosphate => GMP. ATP + Xanthosine 5'-phosphate + Ammonia <=> AMP + Diphosphate + GMP (R01230, EC 6.3.5.2). Catalysed by GMP synthase (glutamine-hydrolysing): F1C58_01285, guaA (F1C58_13945). Alternatively: ATP + Xanthosine 5'-phosphate + L-Glutamine + H2O <=> AMP + Diphosphate + GMP + L-Glutamate (R01231, EC 6.3.5.2). Catalysed by GMP synthase (glutamine-hydrolysing): F1C58_01285, guaA.
3. GMP <=> GDP. ATP + GMP <=> ADP + GDP (R00332, EC 2.7.4.8). Catalysed by guanylate kinase: F1C58_08155.
4. GDP <=> GTP. ATP + GDP <=> ADP + GTP (R00330, EC 2.7.4.6). Catalysed by nucleoside-diphosphate kinase: F1C58_09735.

## Reaction sequence 3
1. IMP => N6-(1,2-Dicarboxyethyl)-AMP. GTP + IMP + L-Aspartate <=> GDP + Orthophosphate + N6-(1,2-Dicarboxyethyl)-AMP (R01135, EC 6.3.4.4). Catalysed by adenylosuccinate synthase: F1C58_15300.
2. N6-(1,2-Dicarboxyethyl)-AMP => AMP. N6-(1,2-Dicarboxyethyl)-AMP <=> Fumarate + AMP (R01083, EC 4.3.2.2). Catalysed by adenylosuccinate lyase: purB.
3. AMP <=> ADP. ATP + AMP <=> 2 ADP (R00127, EC 2.7.4.3). Catalysed by adenylate kinase: F1C58_14145.
4. ADP <=> ATP. ATP + NDP <=> ADP + Nucleoside triphosphate (R00331, EC 2.7.4.6). Catalysed by nucleoside-diphosphate kinase: F1C58_09735.

## Reaction sequence 4
1. ADP => dADP. dADP + Thioredoxin disulfide + H2O <=> Thioredoxin + ADP (R02017, EC 1.17.4.1). Catalysed by ribonucleoside-diphosphate reductase alpha chain: F1C58_13090; ribonucleoside-diphosphate reductase beta chain: F1C58_13080.
2. dADP <=> dATP. ATP + dADP <=> ADP + dATP (R01137, EC 2.7.4.6). Catalysed by nucleoside-diphosphate kinase: F1C58_09735.
3. New starting compound: GDP => dGDP. dGDP + Thioredoxin disulfide + H2O <=> GDP + Thioredoxin (R02019, EC 1.17.4.1). Catalysed by ribonucleoside-diphosphate reductase alpha chain: F1C58_13090; ribonucleoside-diphosphate reductase beta chain: F1C58_13080.
4. dGDP <=> dGTP. ATP + dGDP <=> ADP + dGTP (R01857, EC 2.7.4.6). Catalysed by nucleoside-diphosphate kinase: F1C58_09735.
5. New starting compound: CDP => dCDP. dCDP + Thioredoxin disulfide + H2O <=> Thioredoxin + CDP (R02024, EC 1.17.4.1). Catalysed by ribonucleoside-diphosphate reductase alpha chain: F1C58_13090; ribonucleoside-diphosphate reductase beta chain: F1C58_13080.
6. dCDP => dCTP. ATP + dCDP <=> ADP + dCTP (R02326, EC 2.7.4.6). Catalysed by nucleoside-diphosphate kinase: F1C58_09735.
7. New starting compound: UDP => dUDP. dUDP + Thioredoxin disulfide + H2O <=> Thioredoxin + UDP (R02018, EC 1.17.4.1). Catalysed by ribonucleoside-diphosphate reductase alpha chain: F1C58_13090; ribonucleoside-diphosphate reductase beta chain: F1C58_13080.
8. dUDP => dUTP. ATP + dUDP <=> ADP + dUTP (R02331, EC 2.7.4.6). Catalysed by nucleoside-diphosphate kinase: F1C58_09735.

## Reaction sequence 5 (genes listed for only part of it)
1. Xanthine => Urate. Reaction R02103 or R02107. No gene is listed for this step.
2. Urate => 5-Hydroxyisourate. Urate + Oxygen + H2O <=> 5-Hydroxyisourate + Hydrogen peroxide (R02106, EC 1.7.3.3). Catalysed by urate oxidase: pucL (F1C58_03565).
3. 5-Hydroxyisourate => 5-Hydroxy-2-oxo-4-ureido-2,5-dihydro-1H-imidazole-5-carboxylate. 5-Hydroxyisourate + H2O <=> 5-Hydroxy-2-oxo-4-ureido-2,5-dihydro-1H-imidazole-5-carboxylate (R06601, EC 3.5.2.17). Catalysed by 5-hydroxyisourate hydrolase: uraH (F1C58_03555).
4. 5-Hydroxy-2-oxo-4-ureido-2,5-dihydro-1H-imidazole-5-carboxylate => (S)-Allantoin. 5-Hydroxy-2-oxo-4-ureido-2,5-dihydro-1H-imidazole-5-carboxylate <=> (S)-Allantoin + CO2 (R06604, EC 4.1.1.97). Catalysed by 2-oxo-4-hydroxy-4-carboxy-5-ureidoimidazoline decarboxylase: uraD (F1C58_03550).
5. (S)-Allantoin <=> Allantoate. (S)-Allantoin + H2O <=> Allantoate (R02425, EC 3.5.2.5). Catalysed by allantoinase: allB (F1C58_03570).
6. Allantoate <=> Urea. Reaction R02422. No gene is listed for this step.

## Reaction sequence 6 (genes listed for only part of it)
1. AMP => IMP. Reaction R00181. No gene is listed for this step.
2. IMP => Inosine. IMP + H2O <=> Inosine + Orthophosphate (R01126, EC 3.1.3.5). Catalysed by 5'-nucleotidase: F1C58_14650, F1C58_15010; 5'-nucleotidase: F1C58_15340.
3. From the substrate of step 1: AMP => Adenosine. AMP + H2O <=> Adenosine + Orthophosphate (R00183, EC 3.1.3.5). Catalysed by 5'-nucleotidase: F1C58_14650, F1C58_15010; 5'-nucleotidase: F1C58_15340.
4. Adenosine => Inosine. Adenosine + H2O <=> Inosine + Ammonia (R01560, EC 3.5.4.4). Catalysed by adenosine deaminase: F1C58_02830.
5. Inosine <=> Hypoxanthine. Inosine + Orthophosphate <=> Hypoxanthine + alpha-D-Ribose 1-phosphate (R01863, EC 2.4.2.1). Catalysed by purine-nucleoside phosphorylase: F1C58_02860.
6. Hypoxanthine => Xanthine. Reaction R01768 or R01769. No gene is listed for this step.
7. Xanthine => Urate. Reaction R02103 or R02107. No gene is listed for this step.

## Reaction sequence 7 (genes listed for only part of it)
1. GMP => Guanosine. GMP + H2O <=> Guanosine + Orthophosphate (R01227, EC 3.1.3.5). Catalysed by 5'-nucleotidase: F1C58_14650, F1C58_15010; 5'-nucleotidase: F1C58_15340.
2. Guanosine <=> Guanine. Guanosine + Orthophosphate <=> Guanine + alpha-D-Ribose 1-phosphate (R02147, EC 2.4.2.1). Catalysed by purine-nucleoside phosphorylase: F1C58_02860.
3. Guanine => Xanthine. Guanine + H2O <=> Xanthine + Ammonia (R01676, EC 3.5.4.3). Catalysed by guanine deaminase: F1C58_03560.
4. Xanthine => Urate. Reaction R02103 or R02107. No gene is listed for this step.

## Further reactions
* D-Ribose 5-phosphate => 5-Phospho-alpha-D-ribose 1-diphosphate. ATP + D-Ribose 5-phosphate <=> AMP + 5-Phospho-alpha-D-ribose 1-diphosphate (R01049, EC 2.7.6.1). Catalysed by ribose-phosphate pyrophosphokinase: F1C58_12585.
* 1-(5'-Phosphoribosyl)-5-amino-4-imidazolecarboxamide <=> 5-Amino-4-imidazolecarboxyamide. 1-(5'-Phosphoribosyl)-5-amino-4-imidazolecarboxamide + Diphosphate <=> 5-Amino-4-imidazolecarboxyamide + 5-Phospho-alpha-D-ribose 1-diphosphate (R04378, EC 2.4.2.7). Catalysed by adenine phosphoribosyltransferase: F1C58_12290.
* Hypoxanthine => IMP. IMP + Diphosphate <=> Hypoxanthine + 5-Phospho-alpha-D-ribose 1-diphosphate (R01132, EC 2.4.2.8). Catalysed by hypoxanthine phosphoribosyltransferase: hpt (F1C58_14770).
* Adenine <=> Deoxyadenosine. Deoxyadenosine + Orthophosphate <=> Adenine + 2-Deoxy-D-ribose 1-phosphate (R02557, EC 2.4.2.1). Catalysed by purine-nucleoside phosphorylase: F1C58_02860.
* dAMP <=> dADP. ATP + dAMP <=> ADP + dADP (R01547, EC 2.7.4.3). Catalysed by adenylate kinase: F1C58_14145.
* dAMP <=> Deoxyadenosine. dAMP + H2O <=> Deoxyadenosine + Orthophosphate (R02088, EC 3.1.3.5). Catalysed by 5'-nucleotidase: F1C58_14650, F1C58_15010; 5'-nucleotidase: F1C58_15340.
* Deoxyadenosine => Deoxyinosine. Deoxyadenosine + H2O <=> Deoxyinosine + Ammonia (R02556, EC 3.5.4.4). Catalysed by adenosine deaminase: F1C58_02830.
* Deoxyinosine <=> Hypoxanthine. Deoxyinosine + Orthophosphate <=> Hypoxanthine + 2-Deoxy-D-ribose 1-phosphate (R02748, EC 2.4.2.1). Catalysed by purine-nucleoside phosphorylase: F1C58_02860.
* AMP <=> Adenine. AMP + Diphosphate <=> Adenine + 5-Phospho-alpha-D-ribose 1-diphosphate (R00190, EC 2.4.2.7). Catalysed by adenine phosphoribosyltransferase: F1C58_12290.
* Inosine => Hypoxanthine. Inosine + H2O <=> Hypoxanthine + D-Ribose (R01770, EC 3.2.2.2). Catalysed by inosine/uridine nucleosidase: F1C58_02825.
* Adenosine <=> Adenine. Adenosine + Orthophosphate <=> Adenine + alpha-D-Ribose 1-phosphate (R01561, EC 2.4.2.1). Catalysed by purine-nucleoside phosphorylase: F1C58_02860.
* Xanthine => Xanthosine 5'-phosphate. Xanthosine 5'-phosphate + Diphosphate <=> Xanthine + 5-Phospho-alpha-D-ribose 1-diphosphate (R02142, EC 2.4.2.8). Catalysed by hypoxanthine phosphoribosyltransferase: hpt.
* Xanthosine 5'-phosphate => Xanthosine. Xanthosine 5'-phosphate + H2O <=> Xanthosine + Orthophosphate (R02719, EC 3.1.3.5). Catalysed by 5'-nucleotidase: F1C58_14650, F1C58_15010; 5'-nucleotidase: F1C58_15340.
* Xanthosine <=> Xanthine. Xanthosine + Orthophosphate <=> Xanthine + alpha-D-Ribose 1-phosphate (R02297, EC 2.4.2.1). Catalysed by purine-nucleoside phosphorylase: F1C58_02860.
* Allantoate => (S)-Ureidoglycine. Allantoate + H2O <=> (S)-Ureidoglycine + Ammonia + CO2 (R02423, EC 3.5.3.9). Catalysed by allantoate deiminase: F1C58_03540.
* (S)-Ureidoglycine => Glycine + Oxalureate. (S)-Ureidoglycine + Glyoxylate <=> Glycine + Oxalureate (R10908, EC 2.6.1.112). Catalysed by (S)-ureidoglycine---glyoxylate transaminase: F1C58_03535.
* ADP => P1,P4-Bis(5'-adenosyl)tetraphosphate. ADP + ATP <=> Orthophosphate + P1,P4-Bis(5'-adenosyl)tetraphosphate (R00126, EC 2.7.7.53). Catalysed by ATP adenylyltransferase: F1C58_08345.
* 3',5'-Cyclic AMP => AMP. 3',5'-Cyclic AMP + H2O <=> AMP (R00191, EC 3.1.4.53). Catalysed by 3',5'-cyclic-AMP phosphodiesterase: F1C58_05900, F1C58_10990.
* GMP => IMP. IMP + Ammonia + NADP+ <=> GMP + NADPH + H+ (R01134, EC 1.7.1.7). Catalysed by GMP reductase: F1C58_05045.
* Guanine => GMP. GMP + Diphosphate <=> Guanine + 5-Phospho-alpha-D-ribose 1-diphosphate (R01229, EC 2.4.2.8). Catalysed by hypoxanthine phosphoribosyltransferase: hpt.
* dGTP => dGMP. dGTP + H2O <=> dGMP + Diphosphate (R01855, EC 3.6.1.-). Catalysed by XTP/dITP diphosphohydrolase: rdgB (F1C58_04655).
* dGMP <=> Deoxyguanosine. dGMP + H2O <=> Deoxyguanosine + Orthophosphate (R01968, EC 3.1.3.5). Catalysed by 5'-nucleotidase: F1C58_14650, F1C58_15010; 5'-nucleotidase: F1C58_15340.
* dGMP <=> dGDP. ATP + dGMP <=> ADP + dGDP (R02090, EC 2.7.4.8). Catalysed by guanylate kinase: F1C58_08155.
* N6-Succino-2-amino-2'-deoxyadenylate => dZMP. N6-Succino-2-amino-2'-deoxyadenylate <=> dZMP + Fumarate (R12851, EC 4.3.2.2). Catalysed by adenylosuccinate lyase: purB.
* dZMP => dZDP. dZMP + ATP <=> dZDP + ADP (R12852, EC 2.7.4.8). Catalysed by guanylate kinase: F1C58_08155.
* dZDP => dZTP. dZDP + ATP <=> dZTP + ADP (R12853, EC 2.7.4.6). Catalysed by nucleoside-diphosphate kinase: F1C58_09735.
* Deoxyguanosine <=> Guanine. Deoxyguanosine + Orthophosphate <=> Guanine + 2-Deoxy-D-ribose 1-phosphate (R01969, EC 2.4.2.1). Catalysed by purine-nucleoside phosphorylase: F1C58_02860.
* dGTP => Deoxyguanosine. dGTP + H2O <=> Deoxyguanosine + Triphosphate (R01856, EC 3.1.5.1). Catalysed by dGTPase: F1C58_09015.
* GTP => Guanosine 3'-diphosphate 5'-triphosphate. ATP + GTP <=> AMP + Guanosine 3'-diphosphate 5'-triphosphate (R00429, EC 2.7.6.5). Catalysed by GTP diphosphokinase / guanosine-3',5'-bis(diphosphate) 3'-diphosphatase: F1C58_08285.
* Guanosine 3',5'-bis(diphosphate) <=> GDP. Guanosine 3',5'-bis(diphosphate) + H2O <=> GDP + Diphosphate (R00336, EC 3.1.7.2). Catalysed by GTP diphosphokinase / guanosine-3',5'-bis(diphosphate) 3'-diphosphatase: F1C58_08285.
* IDP <=> ITP. ATP + IDP <=> ADP + ITP (R00722, EC 2.7.4.6). Catalysed by nucleoside-diphosphate kinase: F1C58_09735.
* ITP => IMP. ITP + H2O <=> IMP + Diphosphate (R00720, EC 3.6.1.66). Catalysed by XTP/dITP diphosphohydrolase: rdgB.
* alpha-D-Ribose 1-phosphate <=> D-Ribose 5-phosphate (R01057, EC 5.4.2.2). Catalysed by phosphoglucomutase: F1C58_00880.
* XTP => Xanthosine 5'-phosphate. XTP + H2O <=> Xanthosine 5'-phosphate + Diphosphate (R02720, EC 3.6.1.66). Catalysed by XTP/dITP diphosphohydrolase: rdgB.
* dIDP <=> dITP. ATP + dIDP <=> ADP + dITP (R03530, EC 2.7.4.6). Catalysed by nucleoside-diphosphate kinase: F1C58_09735.
* dITP => 2'-Deoxyinosine 5'-phosphate. dITP + H2O <=> 2'-Deoxyinosine 5'-phosphate + Diphosphate (R03531, EC 3.6.1.66). Catalysed by XTP/dITP diphosphohydrolase: rdgB.
* Sulfate => Adenylyl sulfate. ATP + Sulfate <=> Diphosphate + Adenylyl sulfate (R00529, EC 2.7.7.4). Catalysed by sulfate adenylyltransferase subunit 1: cysN (F1C58_14940); sulfate adenylyltransferase subunit 2: cysD (F1C58_14945).
* Adenylyl sulfate => 3'-Phosphoadenylyl sulfate. ATP + Adenylyl sulfate <=> ADP + 3'-Phosphoadenylyl sulfate (R00509, EC 2.7.1.25). Catalysed by adenylylsulfate kinase: cysC (F1C58_14980).
* Adenylyl sulfate => P1,P4-Bis(5'-adenosyl)tetraphosphate. Adenylyl sulfate + ATP <=> Sulfate + P1,P4-Bis(5'-adenosyl)tetraphosphate (R01618, EC 2.7.7.53). Catalysed by ATP adenylyltransferase: F1C58_08345.

Name of this pathway: Purine metabolism - Glaciihabitans sp. INWT7
KEGG pathway gln00230
Class: Metabolism > Nucleotide metabolism

## Modules complete in this genome
* De novo purine biosynthesis, PRPP + glutamine => IMP (M00048)
* Adenine ribonucleotide biosynthesis, IMP => ADP,ATP (M00049)
* Guanine ribonucleotide biosynthesis, IMP => GDP,GTP (M00050)
* Deoxyribonucleotide biosynthesis, ADP/GDP/CDP/UDP => dATP/dGTP/dCTP/dUTP (M00053)
* PRPP biosynthesis, ribose-5P => PRPP (M00005)
